Pyridoxine 5'-phosphate biosynthesis in Mesorhizobium erdmanii

Class: Cofactor biosynthesis. Proteins placed by automatic annotation (unreviewed entries).

Sub-pathway: pyridoxine 5'-phosphate from D-erythrose 4-phosphate
Step 4 of 5: 4-hydroxythreonine-4-phosphate dehydrogenase (EC 1.1.1.262). Genes: pdxA (EB233_23695, A0A6M7UPT3)
  4-(phosphooxy)-L-threonine + NAD(+) = 3-amino-2-oxopropyl phosphate + CO2 + NADH [RHEA:32275]
Step 5 of 5: pyridoxine 5'-phosphate synthase (EC 2.6.99.2). Genes: pdxJ (EB233_16615, A0A6M7UIB9)
  3-amino-2-oxopropyl phosphate + 1-deoxy-D-xylulose 5-phosphate = pyridoxine 5'-phosphate + phosphate + 2 H2O + H(+) [RHEA:15265]
